A KEGG organism pathway
Organism: Salinimonas marina (Prokaryotes > Bacteria > other Gammaproteobacteria > Salinimonas)
The steps and any description are KEGG's general ones. This genome's genes are matched to them by orthology.
Only part of this genome's gene assignments is listed here.

Reaction sequence 1
(1) L-Serine <=> O-Acetyl-L-serine. L-Serine + Acetyl-CoA <=> O-Acetyl-L-serine + CoA (R00586, EC 2.3.1.30). Catalysed by serine O-acetyltransferase: cysE (IT774_04525).
(2) O-Acetyl-L-serine + Hydrogen sulfide => L-Cysteine. O-Acetyl-L-serine + Hydrogen sulfide <=> L-Cysteine + Acetate (R00897, EC 2.5.1.47). Catalysed by cysteine synthase: IT774_01625, cysK (IT774_09075).

Reaction sequence 2 (genes listed for only part of it)
(1) L-Aspartate => 4-Phospho-L-aspartate. ATP + L-Aspartate <=> ADP + 4-Phospho-L-aspartate (R00480, EC 2.7.2.4). Catalysed by aspartate kinase: lysC (IT774_13910).
(2) 4-Phospho-L-aspartate => L-Aspartate 4-semialdehyde. L-Aspartate 4-semialdehyde + Orthophosphate + NADP+ <=> 4-Phospho-L-aspartate + NADPH + H+ (R02291, EC 1.2.1.11). Catalysed by aspartate-semialdehyde dehydrogenase: IT774_05905, asd (IT774_06145).
(3) L-Aspartate 4-semialdehyde <=> L-Homoserine. Reaction R01773 or R01775.
(4) L-Homoserine <=> O-Succinyl-L-homoserine. Succinyl-CoA + L-Homoserine <=> CoA + O-Succinyl-L-homoserine (R01777, EC 2.3.1.46). Catalysed by homoserine O-acetyltransferase/O-succinyltransferase: IT774_10710; homoserine O-succinyltransferase/O-acetyltransferase: metA (IT774_12235).
(5) O-Succinyl-L-homoserine => L-Cystathionine. Reaction R03260.
(6) From the product of step 3: L-Homoserine => O-Phospho-L-homoserine. ATP + L-Homoserine <=> ADP + O-Phospho-L-homoserine (R01771, EC 2.7.1.39). Catalysed by homoserine kinase: thrB (IT774_03355).
(7) O-Phospho-L-homoserine => L-Cystathionine. Reaction R13363.
(8) L-Cystathionine => L-Homocysteine. L-Cystathionine + H2O <=> L-Homocysteine + Ammonia + Pyruvate (R01286, EC 4.4.1.13). Catalysed by cysteine-S-conjugate beta-lyase: IT774_03040, IT774_07370.
(9) L-Homocysteine => L-Methionine. Reaction R00946 or R04405.

Further reactions
- L-Methionine => S-Adenosyl-L-methionine. Orthophosphate + Diphosphate + S-Adenosyl-L-methionine <=> ATP + L-Methionine + H2O (R00177, EC 2.5.1.6). Catalysed by S-adenosylmethionine synthetase: metK (IT774_13420).
- 5'-Methylthioadenosine => 5-Methylthio-D-ribose. 5'-Methylthioadenosine + H2O <=> Adenine + 5-Methylthio-D-ribose (R01401, EC 3.2.2.9). Catalysed by adenosylhomocysteine nucleosidase: IT774_03165.
- 5'-Methylthioadenosine => S-Methyl-5-thio-D-ribose 1-phosphate. 5'-Methylthioadenosine + Orthophosphate <=> Adenine + S-Methyl-5-thio-D-ribose 1-phosphate (R01402, EC 2.4.2.28). Catalysed by purine-nucleoside/S-methyl-5'-thioadenosine phosphorylase / adenosine deaminase: pgeF (IT774_05410).
- S-Adenosyl-L-homocysteine => S-Ribosyl-L-homocysteine. S-Adenosyl-L-homocysteine + H2O <=> S-Ribosyl-L-homocysteine + Adenine (R00194, EC 3.2.2.9). Catalysed by adenosylhomocysteine nucleosidase: IT774_03165.
- Methanethiol => L-Methionine. O-Acetyl-L-homoserine + Methanethiol <=> L-Methionine + Acetate (R00651, EC 2.5.1.49). Catalysed by O-acetylhomoserine (thiol)-lyase: IT774_03095.
- L-Homoserine => O-Acetyl-L-homoserine. Acetyl-CoA + L-Homoserine <=> CoA + O-Acetyl-L-homoserine (R01776, EC 2.3.1.31). Catalysed by homoserine O-acetyltransferase/O-succinyltransferase: IT774_10710; homoserine O-succinyltransferase/O-acetyltransferase: metA.
- O-Acetyl-L-homoserine => L-Homocysteine. O-Acetyl-L-homoserine + Hydrogen sulfide <=> L-Homocysteine + Acetate (R01287, EC 2.5.1.49). Catalysed by O-acetylhomoserine (thiol)-lyase: IT774_03095.
- O-Acetyl-L-homoserine => L-Homocysteine. O-Acetyl-L-homoserine + Thiosulfate + Thioredoxin + H+ <=> L-Homocysteine + Sulfite + Thioredoxin disulfide + Acetate (R02026). Catalysed by O-acetylhomoserine (thiol)-lyase: IT774_03095.
- 2-Oxobutanoate <=> (S)-2-Aminobutanoate. (S)-2-Aminobutanoate + 2-Oxoglutarate <=> 2-Oxobutanoate + L-Glutamate (R10991, EC 2.6.1.42). Catalysed by branched-chain amino acid aminotransferase: IT774_16345.
- (S)-2-Aminobutanoate => gamma-L-Glutamyl-L-2-aminobutyrate. ATP + L-Glutamate + (S)-2-Aminobutanoate <=> ADP + Orthophosphate + gamma-L-Glutamyl-L-2-aminobutyrate (R10993, EC 6.3.2.2). Catalysed by glutamate---cysteine ligase: IT774_11860.
- L-Cysteine <=> Pyruvate. L-Cysteine + H2O <=> Hydrogen sulfide + Pyruvate + Ammonia (R00782, EC 4.4.1.13). Catalysed by cysteine-S-conjugate beta-lyase: IT774_03040, IT774_07370.
- 3-Sulfino-L-alanine => 3-Sulfinylpyruvate. 3-Sulfino-L-alanine + 2-Oxoglutarate <=> 3-Sulfinylpyruvate + L-Glutamate (R02619, EC 2.6.1.1). Catalysed by aspartate aminotransferase: IT774_09120.
- Mercaptopyruvate => Pyruvate. Mercaptopyruvate + Thioredoxin <=> Hydrogen sulfide + Pyruvate + Thioredoxin disulfide (R03105, EC 2.8.1.2). Catalysed by thiosulfate/3-mercaptopyruvate sulfurtransferase: IT774_07780.
- L-Cysteine <=> Mercaptopyruvate. L-Cysteine + 2-Oxoglutarate <=> Mercaptopyruvate + Glutamate (R00896, EC 2.6.1.1). Catalysed by aspartate aminotransferase: IT774_09120.
- L-Cysteate <=> 3-Sulfopyruvate. L-Cysteate + 2-Oxoglutarate <=> 3-Sulfopyruvate + L-Glutamate (R02433, EC 2.6.1.1). Catalysed by aspartate aminotransferase: IT774_09120.
- L-Cystine => Thiocysteine. L-Cystine + H2O <=> Pyruvate + Ammonia + Thiocysteine (R02408, EC 4.4.1.13). Catalysed by cysteine-S-conjugate beta-lyase: IT774_03040, IT774_07370.
- L-Serine => Dehydroalanine. L-Serine <=> Dehydroalanine + H2O (R00590, EC 4.3.1.17). Catalysed by L-serine dehydratase: IT774_08300.
- O-Phospho-L-serine <=> 3-Phosphonooxypyruvate. O-Phospho-L-serine + 2-Oxoglutarate <=> 3-Phosphonooxypyruvate + L-Glutamate (R04173, EC 2.6.1.52). Catalysed by phosphoserine aminotransferase: serC (IT774_07230).
- 3-Phosphonooxypyruvate <=> 3-Phospho-D-glycerate. 3-Phospho-D-glycerate + NAD+ <=> 3-Phosphonooxypyruvate + NADH + H+ (R01513, EC 1.1.1.95). Catalysed by D-3-phosphoglycerate dehydrogenase / 2-oxoglutarate reductase: serA (IT774_03725).
- O-Phospho-L-serine => L-Cysteine. O-Phospho-L-serine + Hydrogen sulfide <=> L-Cysteine + Orthophosphate (R07274, EC 2.5.1.47). Catalysed by cysteine synthase: IT774_01625, cysK.
- L-Methionine S-oxide => L-Methionine. L-Methionine + Thioredoxin disulfide + H2O <=> L-Methionine S-oxide + Thioredoxin (R02025, EC 1.8.4.14). Catalysed by L-methionine (R)-S-oxide reductase: IT774_08210.
- (2R)-3-Sulfolactate <=> 3-Sulfopyruvate. (2R)-3-Sulfolactate + NAD+ <=> 3-Sulfopyruvate + NADH + H+ (R07136, EC 1.1.1.37). Catalysed by malate dehydrogenase: mdh (IT774_02150).

Name of this pathway: Cysteine and methionine metabolism - Salinimonas marina
KEGG pathway smaa00270
Class: Metabolism > Amino acid metabolism

Cysteine and methionine are sulfur-containing amino acids. Cysteine is synthesized from serine through different pathways in different organism groups. In bacteria and plants, cysteine is converted from serine (via acetylserine) by transfer of hydrogen sulfide. In animals, methionine-derived homocysteine is used as sulfur source and its condensation product with serine (cystathionine) is converted to cysteine. Cysteine is metabolized to pyruvate in multiple routes. Methionine is an essential amino acid, which animals cannot synthesize. In bacteria and plants, methionine is synthesized from aspartate. S-Adenosylmethionine (SAM), synthesized from methionine and ATP, is a methyl group donor in many important transfer reactions including DNA methylation for regulation of gene expression. SAM may also be used to regenerate methionine in the methionine salvage pathway.

Modules complete in this genome
- Cysteine biosynthesis, serine => cysteine (M00021)
